Reactions with no subsystem in Photobacterium phosphoreum (part 3 of 4)
Subsystem of Photobacterium_phosphoreum_S49_bc44_testmultiplegenomes (TheMEMOLab/SalmonMicrobialGenomeAtlas_SMGA), a genome-scale metabolic model of Photobacterium phosphoreum. It holds 324 reactions and 306 genes.

163. Lysophospholipase L2 2 acylglycerophosphoglycerol n C16 1, EC 3.1.1.5
   H2O + 2-Acyl-sn-glycero-3-phosphoglycerol (n-C16:1) <-> H+ + Hexadecenoate (n-C16:1) + Glycerophosphoglycerol  (cytosol)
   Genes: Photobacterium_phosphoreum_S49_bc44__testmultiplegenomes.RAST.CDS.3793 or Photobacterium_phosphoreum_S49_bc44__testmultiplegenomes.RAST.CDS.2008

164. Lysophospholipase L2 2 acylglycerophosphoglycerol n C18 0, EC 3.1.1.5
   H2O + 2-Acyl-sn-glycero-3-phosphoglycerol (n-C18:0) <-> H+ + Octadecanoate (n-C18:0) + Glycerophosphoglycerol  (cytosol)
   Genes: Photobacterium_phosphoreum_S49_bc44__testmultiplegenomes.RAST.CDS.3793 or Photobacterium_phosphoreum_S49_bc44__testmultiplegenomes.RAST.CDS.2008

165. Lysophospholipase L2 2 acylglycerophosphoglycerol n C18 1, EC 3.1.1.5
   H2O + 2-Acyl-sn-glycero-3-phosphoglycerol (n-C18:1) <-> H+ + Octadecenoate (n-C18:1) + Glycerophosphoglycerol  (cytosol)
   Genes: Photobacterium_phosphoreum_S49_bc44__testmultiplegenomes.RAST.CDS.3793 or Photobacterium_phosphoreum_S49_bc44__testmultiplegenomes.RAST.CDS.2008

166. 2 acyl glycerophospho ethanolamine acyltransferase n C18 1, EC 2.3.1.40
   ATP + Octadecenoate (n-C18:1) + 2-Acyl-sn-glycero-3-phosphoethanolamine (n-C18:1) -> H+ + Diphosphate + AMP + Phosphatidylethanolamine (dioctadec-11-enoyl, n-C18:1)  (cytosol)
   Genes: Photobacterium_phosphoreum_S49_bc44__testmultiplegenomes.RAST.CDS.3665 or Photobacterium_phosphoreum_S49_bc44__testmultiplegenomes.RAST.CDS.3666 or Photobacterium_phosphoreum_S49_bc44__testmultiplegenomes.RAST.CDS.2891 or Photobacterium_phosphoreum_S49_bc44__testmultiplegenomes.RAST.CDS.2892 or Photobacterium_phosphoreum_S49_bc44__testmultiplegenomes.RAST.CDS.2890

167. 2 acyl glycerophospho glycerol acyltransferase n C18 1, EC 2.3.1.40
   ATP + Octadecenoate (n-C18:1) + 2-Acyl-sn-glycero-3-phosphoglycerol (n-C18:1) -> H+ + Diphosphate + AMP + Phosphatidylglycerol (dioctadec-11-enoyl, n-C18:1)  (cytosol)
   Genes: Photobacterium_phosphoreum_S49_bc44__testmultiplegenomes.RAST.CDS.3666 or Photobacterium_phosphoreum_S49_bc44__testmultiplegenomes.RAST.CDS.3665 or Photobacterium_phosphoreum_S49_bc44__testmultiplegenomes.RAST.CDS.2890 or Photobacterium_phosphoreum_S49_bc44__testmultiplegenomes.RAST.CDS.2891 or Photobacterium_phosphoreum_S49_bc44__testmultiplegenomes.RAST.CDS.2892

168. Lysophospholipase L2 2 acylglycerophosphoethanolamine n C18 1, EC 3.1.1.5
   H2O + 2-Acyl-sn-glycero-3-phosphoethanolamine (n-C18:1) <-> H+ + Sn-Glycero-3-phosphoethanolamine + Octadecenoate (n-C18:1)  (cytosol)
   Genes: Photobacterium_phosphoreum_S49_bc44__testmultiplegenomes.RAST.CDS.2008 or Photobacterium_phosphoreum_S49_bc44__testmultiplegenomes.RAST.CDS.3793

169. Lysophospholipase L1 2 acylglycerophosphoethanolamine n C14 0 periplasm, EC 3.1.1.5
   H2O + 1-Acyl-sn-glycero-3-phosphoethanolamine (n-C14:0) <-> H+ + Sn-Glycero-3-phosphoethanolamine + Tetradecanoate (n-C14:0)  (cytosol)
   Genes: Photobacterium_phosphoreum_S49_bc44__testmultiplegenomes.RAST.CDS.2008 or Photobacterium_phosphoreum_S49_bc44__testmultiplegenomes.RAST.CDS.3793

170. Lysophospholipase L1 2 acylglycerophosphoethanolamine n C14 1 periplasm, EC 3.1.1.5
   H2O + 1-Acyl-sn-glycero-3-phosphoethanolamine (n-C14:1) <-> H+ + Sn-Glycero-3-phosphoethanolamine + Tetradecenoate (n-C14:1)  (cytosol)
   Genes: Photobacterium_phosphoreum_S49_bc44__testmultiplegenomes.RAST.CDS.3793 or Photobacterium_phosphoreum_S49_bc44__testmultiplegenomes.RAST.CDS.2008

171. Lysophospholipase L1 2 acylglycerophosphoethanolamine n C16 0 periplasm, EC 3.1.1.5
   H2O + 1-Acyl-sn-glycero-3-phosphoethanolamine (n-C16:0) <-> H+ + Hexadecanoate (n-C16:0) + Sn-Glycero-3-phosphoethanolamine  (cytosol)
   Genes: Photobacterium_phosphoreum_S49_bc44__testmultiplegenomes.RAST.CDS.2008 or Photobacterium_phosphoreum_S49_bc44__testmultiplegenomes.RAST.CDS.3793

172. Lysophospholipase L1 2 acylglycerophosphoethanolamine n C16 1 periplasm, EC 3.1.1.5
   H2O + 1-Acyl-sn-glycero-3-phosphoethanolamine (n-C16:1) <-> H+ + Sn-Glycero-3-phosphoethanolamine + Hexadecenoate (n-C16:1)  (cytosol)
   Genes: Photobacterium_phosphoreum_S49_bc44__testmultiplegenomes.RAST.CDS.2008 or Photobacterium_phosphoreum_S49_bc44__testmultiplegenomes.RAST.CDS.3793

173. Lysophospholipase L2 2 acylglycerophosphoethanolamine n C14 0, EC 3.1.1.5
   H2O + 2-Acyl-sn-glycero-3-phosphoethanolamine (n-C14:0) <-> H+ + Sn-Glycero-3-phosphoethanolamine + Tetradecanoate (n-C14:0)  (cytosol)
   Genes: Photobacterium_phosphoreum_S49_bc44__testmultiplegenomes.RAST.CDS.2008 or Photobacterium_phosphoreum_S49_bc44__testmultiplegenomes.RAST.CDS.3793

174. Lysophospholipase L2 2 acylglycerophosphoethanolamine n C16 0, EC 3.1.1.5
   H2O + 2-Acyl-sn-glycero-3-phosphoethanolamine (n-C16:0) <-> H+ + Hexadecanoate (n-C16:0) + Sn-Glycero-3-phosphoethanolamine  (cytosol)
   Genes: Photobacterium_phosphoreum_S49_bc44__testmultiplegenomes.RAST.CDS.3793 or Photobacterium_phosphoreum_S49_bc44__testmultiplegenomes.RAST.CDS.2008

175. Lysophospholipase L2 2 acylglycerophosphoethanolamine n C16 1, EC 3.1.1.5
   H2O + 2-Acyl-sn-glycero-3-phosphoethanolamine (n-C16:1) <-> H+ + Sn-Glycero-3-phosphoethanolamine + Hexadecenoate (n-C16:1)  (cytosol)
   Genes: Photobacterium_phosphoreum_S49_bc44__testmultiplegenomes.RAST.CDS.3793 or Photobacterium_phosphoreum_S49_bc44__testmultiplegenomes.RAST.CDS.2008

176. Lysophospholipase L2 2 acylglycerophosphoethanolamine n C18 0, EC 3.1.1.5
   H2O + 2-Acyl-sn-glycero-3-phosphoethanolamine (n-C18:0) <-> H+ + Sn-Glycero-3-phosphoethanolamine + Octadecanoate (n-C18:0)  (cytosol)
   Genes: Photobacterium_phosphoreum_S49_bc44__testmultiplegenomes.RAST.CDS.3793 or Photobacterium_phosphoreum_S49_bc44__testmultiplegenomes.RAST.CDS.2008

177. 2 acyl glycerophospho ethanolamine acyltransferase n C18 0, EC 2.3.1.40
   ATP + Octadecanoate (n-C18:0) + 2-Acyl-sn-glycero-3-phosphoethanolamine (n-C18:0) -> H+ + Diphosphate + AMP + Phosphatidylethanolamine (dioctadecanoyl, n-C18:0)  (cytosol)
   Genes: Photobacterium_phosphoreum_S49_bc44__testmultiplegenomes.RAST.CDS.2892 or Photobacterium_phosphoreum_S49_bc44__testmultiplegenomes.RAST.CDS.2891 or Photobacterium_phosphoreum_S49_bc44__testmultiplegenomes.RAST.CDS.2890 or Photobacterium_phosphoreum_S49_bc44__testmultiplegenomes.RAST.CDS.3665 or Photobacterium_phosphoreum_S49_bc44__testmultiplegenomes.RAST.CDS.3666

178. 2 acyl glycerophospho glycerol acyltransferase n C18 0, EC 2.3.1.40
   ATP + Octadecanoate (n-C18:0) + 2-Acyl-sn-glycero-3-phosphoglycerol (n-C18:0) -> H+ + Diphosphate + AMP + Phosphatidylglycerol (dioctadecanoyl, n-C18:0)  (cytosol)
   Genes: Photobacterium_phosphoreum_S49_bc44__testmultiplegenomes.RAST.CDS.2892 or Photobacterium_phosphoreum_S49_bc44__testmultiplegenomes.RAST.CDS.2891 or Photobacterium_phosphoreum_S49_bc44__testmultiplegenomes.RAST.CDS.2890 or Photobacterium_phosphoreum_S49_bc44__testmultiplegenomes.RAST.CDS.3665 or Photobacterium_phosphoreum_S49_bc44__testmultiplegenomes.RAST.CDS.3666

179. stearoyl cardiolipin synthase
   2 Phosphatidylglycerol (dioctadecanoyl, n-C18:0) -> Glycerol + Cardiolipin (tetraoctadecanoyl, n-C18:0)  (cytosol)
   Genes: unknown gene

180. Phospholipase A1 phosphatidate n C18 0 periplasm, EC 3.1.1.32
   H2O + 1,2-dioctadecanoyl-sn-glycerol 3-phosphate <-> H+ + Octadecanoate (n-C18:0) + 2-octadecanoyl-sn-glycerol 3-phosphate  (cytosol)
   Genes: Photobacterium_phosphoreum_S49_bc44__testmultiplegenomes.RAST.CDS.3828 or Photobacterium_phosphoreum_S49_bc44__testmultiplegenomes.RAST.CDS.3165

181. 2 acyl glycerophospho glycerol acyltransferase n C16 1, EC 2.3.1.40
   ATP + Hexadecenoate (n-C16:1) + 2-Acyl-sn-glycero-3-phosphoglycerol (n-C16:1) -> H+ + Diphosphate + AMP + Phosphatidylglycerol (dihexadec-9-enoyl, n-C16:1)  (cytosol)
   Genes: Photobacterium_phosphoreum_S49_bc44__testmultiplegenomes.RAST.CDS.2890 or Photobacterium_phosphoreum_S49_bc44__testmultiplegenomes.RAST.CDS.2891 or Photobacterium_phosphoreum_S49_bc44__testmultiplegenomes.RAST.CDS.2892 or Photobacterium_phosphoreum_S49_bc44__testmultiplegenomes.RAST.CDS.3666 or Photobacterium_phosphoreum_S49_bc44__testmultiplegenomes.RAST.CDS.3665

182. fatty acid CoA ligase hexadecenoate peroxisomal
   ATP + CoA + Hexadecenoate (n-C16:1) -> Diphosphate + AMP + Hexadecenoyl-CoA (n-C16:1CoA)  (cytosol)
   Genes: Photobacterium_phosphoreum_S49_bc44__testmultiplegenomes.RAST.CDS.1542 or Photobacterium_phosphoreum_S49_bc44__testmultiplegenomes.RAST.CDS.3969 or Photobacterium_phosphoreum_S49_bc44__testmultiplegenomes.RAST.CDS.865 or Photobacterium_phosphoreum_S49_bc44__testmultiplegenomes.RAST.CDS.866

183. 2 acyl glycerophospho ethanolamine acyltransferase n C16 0, EC 2.3.1.40
   ATP + Hexadecanoate (n-C16:0) + 2-Acyl-sn-glycero-3-phosphoethanolamine (n-C16:0) -> H+ + Diphosphate + AMP + Phosphatidylethanolamine (dihexadecanoyl, n-C16:0)  (cytosol)
   Genes: Photobacterium_phosphoreum_S49_bc44__testmultiplegenomes.RAST.CDS.3665 or Photobacterium_phosphoreum_S49_bc44__testmultiplegenomes.RAST.CDS.3666 or Photobacterium_phosphoreum_S49_bc44__testmultiplegenomes.RAST.CDS.2891 or Photobacterium_phosphoreum_S49_bc44__testmultiplegenomes.RAST.CDS.2892 or Photobacterium_phosphoreum_S49_bc44__testmultiplegenomes.RAST.CDS.2890

184. apolipoprotein N acyltransferase phosphatidylethanolamine periplasm
   Phosphatidylethanolamine (dihexadecanoyl, n-C16:0) + alipp <-> H+ + 2-Acyl-sn-glycero-3-phosphoethanolamine (n-C16:0) + lipp  (cytosol)
   Genes: Photobacterium_phosphoreum_S49_bc44__testmultiplegenomes.RAST.CDS.2669 or Photobacterium_phosphoreum_S49_bc44__testmultiplegenomes.RAST.CDS.2670

185. 2 acyl glycerophospho ethanolamine acyltransferase n C14 1, EC 2.3.1.40
   ATP + Tetradecenoate (n-C14:1) + 2-Acyl-sn-glycero-3-phosphoethanolamine (n-C14:1) -> H+ + Diphosphate + AMP + Phosphatidylethanolamine (ditetradec-7-enoyl, n-C14:1)  (cytosol)
   Genes: Photobacterium_phosphoreum_S49_bc44__testmultiplegenomes.RAST.CDS.2891 or Photobacterium_phosphoreum_S49_bc44__testmultiplegenomes.RAST.CDS.2892 or Photobacterium_phosphoreum_S49_bc44__testmultiplegenomes.RAST.CDS.2890 or Photobacterium_phosphoreum_S49_bc44__testmultiplegenomes.RAST.CDS.3665 or Photobacterium_phosphoreum_S49_bc44__testmultiplegenomes.RAST.CDS.3666

186. fatty acid CoA ligase octadecenoate
   ATP + CoA + Octadecenoate (n-C18:1) -> Diphosphate + AMP + Octadecenoyl-CoA (n-C18:1CoA)  (cytosol)
   Genes: Photobacterium_phosphoreum_S49_bc44__testmultiplegenomes.RAST.CDS.866 or Photobacterium_phosphoreum_S49_bc44__testmultiplegenomes.RAST.CDS.1542 or Photobacterium_phosphoreum_S49_bc44__testmultiplegenomes.RAST.CDS.3969 or Photobacterium_phosphoreum_S49_bc44__testmultiplegenomes.RAST.CDS.865

187. Phosphatidylglycerol synthase n C16 1, EC 2.7.8.5
   Glycerol 3-phosphate + CDP-1,2-dihexadec-9-enoylglycerol <-> CMP + Phosphatidylglycerophosphate (dihexadec-9-enoyl, n-C16:1)  (cytosol)
   Genes: Photobacterium_phosphoreum_S49_bc44__testmultiplegenomes.RAST.CDS.3257

188. phosphatidylglycerol phosphate phosphatase periplasm n C16 1, EC 3.1.3.27
   H2O + Phosphatidylglycerophosphate (dihexadec-9-enoyl, n-C16:1) -> H+ + Phosphate + Phosphatidylglycerol (dihexadec-9-enoyl, n-C16:1)  (cytosol)
   Genes: Photobacterium_phosphoreum_S49_bc44__testmultiplegenomes.RAST.CDS.1186 or Photobacterium_phosphoreum_S49_bc44__testmultiplegenomes.RAST.CDS.312

189. Phosphatidylglycerol synthase n C18 0, EC 2.7.8.5
   Glycerol 3-phosphate + CDP-1,2-dioctadecanoylglycerol <-> CMP + Phosphatidylglycerophosphate (dioctadecanoyl, n-C18:0)  (cytosol)
   Genes: Photobacterium_phosphoreum_S49_bc44__testmultiplegenomes.RAST.CDS.3257

190. phosphatidylglycerol phosphate phosphatase periplasm n C18 0, EC 3.1.3.27
   H2O + Phosphatidylglycerophosphate (dioctadecanoyl, n-C18:0) -> H+ + Phosphate + Phosphatidylglycerol (dioctadecanoyl, n-C18:0)  (cytosol)
   Genes: Photobacterium_phosphoreum_S49_bc44__testmultiplegenomes.RAST.CDS.1186 or Photobacterium_phosphoreum_S49_bc44__testmultiplegenomes.RAST.CDS.312

191. glycerol 3 phosphate acyl coa acyltransferase 16 0, EC 2.3.1.15
   H+ + Glycerol 3-phosphate + Palmitoyl-CoA (n-C16:0CoA) -> CoA + 1-hexadecanoyl-sn-glycerol 3-phosphate  (cytosol)
   Genes: Photobacterium_phosphoreum_S49_bc44__testmultiplegenomes.RAST.CDS.2038 or Photobacterium_phosphoreum_S49_bc44__testmultiplegenomes.RAST.CDS.2039

192. myristoyl glycerol 3 phosphate O acyltransferase, EC 2.3.1.15
   Glycerol 3-phosphate + Tetradecanoyl-CoA (n-C14:0CoA) -> CoA + 1-tetradecanoyl-sn-glycerol 3-phosphate  (cytosol)
   Genes: Photobacterium_phosphoreum_S49_bc44__testmultiplegenomes.RAST.CDS.2039 or Photobacterium_phosphoreum_S49_bc44__testmultiplegenomes.RAST.CDS.2038

193. isoheptadecanoyl CDPdiacylglycerol sn glycerol 3 phosphate 3 phosphatidyltransferase, EC 2.7.8.5
   Glycerol 3-phosphate + cdpdihpdecg <-> CMP + pgpi17  (cytosol)
   Genes: Photobacterium_phosphoreum_S49_bc44__testmultiplegenomes.RAST.CDS.3257

194. isoheptadecanoyl Phosphatidylglycerophosphate phosphohydrolase, EC 3.1.3.27
   H2O + pgpi17 -> H+ + Phosphate + pgi17  (cytosol)
   Genes: Photobacterium_phosphoreum_S49_bc44__testmultiplegenomes.RAST.CDS.1186 or Photobacterium_phosphoreum_S49_bc44__testmultiplegenomes.RAST.CDS.312

195. anteisoheptadecanoyl CDPdiacylglycerol sn glycerol 3 phosphate 3 phosphatidyltransferase, EC 2.7.8.5
   Glycerol 3-phosphate + cdpdaihpdecg <-> CMP + pgpai17  (cytosol)
   Genes: Photobacterium_phosphoreum_S49_bc44__testmultiplegenomes.RAST.CDS.3257

196. anteisoheptadecanoyl Phosphatidylglycerophosphate phosphohydrolase, EC 3.1.3.27
   H2O + pgpai17 -> H+ + Phosphate + pgai17  (cytosol)
   Genes: Photobacterium_phosphoreum_S49_bc44__testmultiplegenomes.RAST.CDS.1186 or Photobacterium_phosphoreum_S49_bc44__testmultiplegenomes.RAST.CDS.312

197. isotetradecanoyl CDPdiacylglycerol sn glycerol 3 phosphate 3 phosphatidyltransferase, EC 2.7.8.5
   Glycerol 3-phosphate + cdpditdecg <-> CMP + pgpi14  (cytosol)
   Genes: Photobacterium_phosphoreum_S49_bc44__testmultiplegenomes.RAST.CDS.3257

198. isotetradecanoyl Phosphatidylglycerophosphate phosphohydrolase, EC 3.1.3.27
   H2O + pgpi14 -> H+ + Phosphate + pgi14  (cytosol)
   Genes: Photobacterium_phosphoreum_S49_bc44__testmultiplegenomes.RAST.CDS.1186 or Photobacterium_phosphoreum_S49_bc44__testmultiplegenomes.RAST.CDS.312

199. isopentadecanoyl CDPdiacylglycerol sn glycerol 3 phosphate 3 phosphatidyltransferase, EC 2.7.8.5
   Glycerol 3-phosphate + cdpdipdecg <-> CMP + pgpi15  (cytosol)
   Genes: Photobacterium_phosphoreum_S49_bc44__testmultiplegenomes.RAST.CDS.3257

200. isopentadecanoyl Phosphatidylglycerophosphate phosphohydrolase, EC 3.1.3.27
   H2O + pgpi15 -> H+ + Phosphate + pgi15  (cytosol)
   Genes: Photobacterium_phosphoreum_S49_bc44__testmultiplegenomes.RAST.CDS.1186 or Photobacterium_phosphoreum_S49_bc44__testmultiplegenomes.RAST.CDS.312

201. anteisopentadecanoyl CDPdiacylglycerol sn glycerol 3 phosphate 3 phosphatidyltransferase, EC 2.7.8.5
   Glycerol 3-phosphate + cdpdaipdecg <-> CMP + pgpai15  (cytosol)
   Genes: Photobacterium_phosphoreum_S49_bc44__testmultiplegenomes.RAST.CDS.3257

202. anteisopentadecanoyl Phosphatidylglycerophosphate phosphohydrolase, EC 3.1.3.27
   H2O + pgpai15 -> H+ + Phosphate + pgai15  (cytosol)
   Genes: Photobacterium_phosphoreum_S49_bc44__testmultiplegenomes.RAST.CDS.1186 or Photobacterium_phosphoreum_S49_bc44__testmultiplegenomes.RAST.CDS.312

203. isohexadecanoyl CDPdiacylglycerol sn glycerol 3 phosphate 3 phosphatidyltransferase, EC 2.7.8.5
   Glycerol 3-phosphate + cdpdihdecg <-> CMP + pgpi16  (cytosol)
   Genes: Photobacterium_phosphoreum_S49_bc44__testmultiplegenomes.RAST.CDS.3257

204. isohexadecanoyl Phosphatidylglycerophosphate phosphohydrolase, EC 3.1.3.27
   H2O + pgpi16 -> H+ + Phosphate + pgi16  (cytosol)
   Genes: Photobacterium_phosphoreum_S49_bc44__testmultiplegenomes.RAST.CDS.1186 or Photobacterium_phosphoreum_S49_bc44__testmultiplegenomes.RAST.CDS.312

205. Phosphatidylserine syntase n C12 0, EC 2.7.8.8
   L-Serine + CDP-1,2-didodecanoylglycerol -> 2 H+ + CMP + Phosphatidylserine (didodecanoyl, n-C12:0)  (cytosol)
   Genes: Photobacterium_phosphoreum_S49_bc44__testmultiplegenomes.RAST.CDS.1737 or Photobacterium_phosphoreum_S49_bc44__testmultiplegenomes.RAST.CDS.1736

206. Phosphatidylserine decarboxylase n C12 0, EC 4.1.1.65
   2 H+ + Phosphatidylserine (didodecanoyl, n-C12:0) -> CO2 + Phosphatidylethanolamine (didodecanoyl, n-C12:0)  (cytosol)
   Genes: Photobacterium_phosphoreum_S49_bc44__testmultiplegenomes.RAST.CDS.411 or Photobacterium_phosphoreum_S49_bc44__testmultiplegenomes.RAST.CDS.1662 or Photobacterium_phosphoreum_S49_bc44__testmultiplegenomes.RAST.CDS.125

207. Phosphatidylserine syntase n C14 0, EC 2.7.8.8
   L-Serine + CDP-1,2-ditetradecanoylglycerol -> 2 H+ + CMP + Phosphatidylserine (ditetradecanoyl, n-C14:0)  (cytosol)
   Genes: Photobacterium_phosphoreum_S49_bc44__testmultiplegenomes.RAST.CDS.1737 or Photobacterium_phosphoreum_S49_bc44__testmultiplegenomes.RAST.CDS.1736

208. Phosphatidylserine decarboxylase n C14 0, EC 4.1.1.65
   2 H+ + Phosphatidylserine (ditetradecanoyl, n-C14:0) -> CO2 + Phosphatidylethanolamine (ditetradecanoyl, n-C14:0)  (cytosol)
   Genes: Photobacterium_phosphoreum_S49_bc44__testmultiplegenomes.RAST.CDS.411 or Photobacterium_phosphoreum_S49_bc44__testmultiplegenomes.RAST.CDS.125 or Photobacterium_phosphoreum_S49_bc44__testmultiplegenomes.RAST.CDS.1662

209. Phosphatidylserine syntase n C14 1, EC 2.7.8.8
   L-Serine + CDP-1,2-ditetradec-7-enoylglycerol -> 2 H+ + CMP + Phosphatidylserine (ditetradec-7-enoyl, n-C14:1)  (cytosol)
   Genes: Photobacterium_phosphoreum_S49_bc44__testmultiplegenomes.RAST.CDS.1736 or Photobacterium_phosphoreum_S49_bc44__testmultiplegenomes.RAST.CDS.1737

210. Phosphatidylserine decarboxylase n C14 1, EC 4.1.1.65
   2 H+ + Phosphatidylserine (ditetradec-7-enoyl, n-C14:1) -> CO2 + Phosphatidylethanolamine (ditetradec-7-enoyl, n-C14:1)  (cytosol)
   Genes: Photobacterium_phosphoreum_S49_bc44__testmultiplegenomes.RAST.CDS.411 or Photobacterium_phosphoreum_S49_bc44__testmultiplegenomes.RAST.CDS.1662 or Photobacterium_phosphoreum_S49_bc44__testmultiplegenomes.RAST.CDS.125

211. Phosphatidylserine syntase n C16 0, EC 2.7.8.8
   L-Serine + CDP-1,2-dihexadecanoylglycerol -> 2 H+ + CMP + Phosphatidylserine (dihexadecanoyl, n-C16:0)  (cytosol)
   Genes: Photobacterium_phosphoreum_S49_bc44__testmultiplegenomes.RAST.CDS.1737 or Photobacterium_phosphoreum_S49_bc44__testmultiplegenomes.RAST.CDS.1736

212. Phosphatidylserine decarboxylase n C16 0, EC 4.1.1.65
   2 H+ + Phosphatidylserine (dihexadecanoyl, n-C16:0) -> CO2 + Phosphatidylethanolamine (dihexadecanoyl, n-C16:0)  (cytosol)
   Genes: Photobacterium_phosphoreum_S49_bc44__testmultiplegenomes.RAST.CDS.1662 or Photobacterium_phosphoreum_S49_bc44__testmultiplegenomes.RAST.CDS.125 or Photobacterium_phosphoreum_S49_bc44__testmultiplegenomes.RAST.CDS.411

213. Phosphatidylserine syntase n C16 1, EC 2.7.8.8
   L-Serine + CDP-1,2-dihexadec-9-enoylglycerol -> 2 H+ + CMP + Phosphatidylserine (dihexadec-9-enoyl, n-C16:1)  (cytosol)
   Genes: Photobacterium_phosphoreum_S49_bc44__testmultiplegenomes.RAST.CDS.1737 or Photobacterium_phosphoreum_S49_bc44__testmultiplegenomes.RAST.CDS.1736

214. Phosphatidylserine decarboxylase n C16 1, EC 4.1.1.65
   2 H+ + Phosphatidylserine (dihexadec-9-enoyl, n-C16:1) -> CO2 + Phosphatidylethanolamine (dihexadec-9enoyl, n-C16:1)  (cytosol)
   Genes: Photobacterium_phosphoreum_S49_bc44__testmultiplegenomes.RAST.CDS.1662 or Photobacterium_phosphoreum_S49_bc44__testmultiplegenomes.RAST.CDS.125 or Photobacterium_phosphoreum_S49_bc44__testmultiplegenomes.RAST.CDS.411

215. Phosphatidylserine syntase n C18 0, EC 2.7.8.8
   L-Serine + CDP-1,2-dioctadecanoylglycerol -> 2 H+ + CMP + Phosphatidylserine (dioctadecanoyl, n-C18:0)  (cytosol)
   Genes: Photobacterium_phosphoreum_S49_bc44__testmultiplegenomes.RAST.CDS.1737 or Photobacterium_phosphoreum_S49_bc44__testmultiplegenomes.RAST.CDS.1736

216. Phosphatidylserine decarboxylase n C18 0, EC 4.1.1.65
   2 H+ + Phosphatidylserine (dioctadecanoyl, n-C18:0) -> CO2 + Phosphatidylethanolamine (dioctadecanoyl, n-C18:0)  (cytosol)
   Genes: Photobacterium_phosphoreum_S49_bc44__testmultiplegenomes.RAST.CDS.125 or Photobacterium_phosphoreum_S49_bc44__testmultiplegenomes.RAST.CDS.1662 or Photobacterium_phosphoreum_S49_bc44__testmultiplegenomes.RAST.CDS.411

217. isoheptadecanoyl CDPdiacylglycerol serine O phosphatidyltransferase, EC 2.7.8.8
   L-Serine + cdpdihpdecg -> 2 H+ + CMP + psi17  (cytosol)
   Genes: Photobacterium_phosphoreum_S49_bc44__testmultiplegenomes.RAST.CDS.1736 or Photobacterium_phosphoreum_S49_bc44__testmultiplegenomes.RAST.CDS.1737

218. isoheptadecanoyl phosphatidylserine decarboxylase, EC 4.1.1.65
   2 H+ + psi17 -> CO2 + pei17  (cytosol)
   Genes: Photobacterium_phosphoreum_S49_bc44__testmultiplegenomes.RAST.CDS.1662 or Photobacterium_phosphoreum_S49_bc44__testmultiplegenomes.RAST.CDS.125 or Photobacterium_phosphoreum_S49_bc44__testmultiplegenomes.RAST.CDS.411

219. anteisoheptadecanoyl CDPdiacylglycerol serine O phosphatidyltransferase, EC 2.7.8.8
   L-Serine + cdpdaihpdecg -> 2 H+ + CMP + psai17  (cytosol)
   Genes: Photobacterium_phosphoreum_S49_bc44__testmultiplegenomes.RAST.CDS.1736 or Photobacterium_phosphoreum_S49_bc44__testmultiplegenomes.RAST.CDS.1737

220. anteisoheptadecanoyl phosphatidylserine decarboxylase, EC 4.1.1.65
   2 H+ + psai17 -> CO2 + peai17  (cytosol)
   Genes: Photobacterium_phosphoreum_S49_bc44__testmultiplegenomes.RAST.CDS.1662 or Photobacterium_phosphoreum_S49_bc44__testmultiplegenomes.RAST.CDS.125 or Photobacterium_phosphoreum_S49_bc44__testmultiplegenomes.RAST.CDS.411

221. isotetradecanoyl CDPdiacylglycerol serine O phosphatidyltransferase, EC 2.7.8.8
   L-Serine + cdpditdecg -> 2 H+ + CMP + psi14  (cytosol)
   Genes: Photobacterium_phosphoreum_S49_bc44__testmultiplegenomes.RAST.CDS.1736 or Photobacterium_phosphoreum_S49_bc44__testmultiplegenomes.RAST.CDS.1737

222. isotetradecanoyl phosphatidylserine decarboxylase, EC 4.1.1.65
   2 H+ + psi14 -> CO2 + pei14  (cytosol)
   Genes: Photobacterium_phosphoreum_S49_bc44__testmultiplegenomes.RAST.CDS.1662 or Photobacterium_phosphoreum_S49_bc44__testmultiplegenomes.RAST.CDS.125 or Photobacterium_phosphoreum_S49_bc44__testmultiplegenomes.RAST.CDS.411

223. isopentadecanoyl CDPdiacylglycerol serine O phosphatidyltransferase, EC 2.7.8.8
   L-Serine + cdpdipdecg -> 2 H+ + CMP + psi15  (cytosol)
   Genes: Photobacterium_phosphoreum_S49_bc44__testmultiplegenomes.RAST.CDS.1736 or Photobacterium_phosphoreum_S49_bc44__testmultiplegenomes.RAST.CDS.1737

224. isopentadecanoyl phosphatidylserine decarboxylase, EC 4.1.1.65
   2 H+ + psi15 -> CO2 + pei15  (cytosol)
   Genes: Photobacterium_phosphoreum_S49_bc44__testmultiplegenomes.RAST.CDS.411 or Photobacterium_phosphoreum_S49_bc44__testmultiplegenomes.RAST.CDS.1662 or Photobacterium_phosphoreum_S49_bc44__testmultiplegenomes.RAST.CDS.125

225. anteisopentadecanoyl CDPdiacylglycerol serine O phosphatidyltransferase, EC 2.7.8.8
   L-Serine + cdpdaipdecg -> 2 H+ + CMP + psai15  (cytosol)
   Genes: Photobacterium_phosphoreum_S49_bc44__testmultiplegenomes.RAST.CDS.1736 or Photobacterium_phosphoreum_S49_bc44__testmultiplegenomes.RAST.CDS.1737

226. anteisopentadecanoyl phosphatidylserine decarboxylase, EC 4.1.1.65
   2 H+ + psai15 -> CO2 + peai15  (cytosol)
   Genes: Photobacterium_phosphoreum_S49_bc44__testmultiplegenomes.RAST.CDS.1662 or Photobacterium_phosphoreum_S49_bc44__testmultiplegenomes.RAST.CDS.125 or Photobacterium_phosphoreum_S49_bc44__testmultiplegenomes.RAST.CDS.411

227. isohexadecanoyl CDPdiacylglycerol serine O phosphatidyltransferase, EC 2.7.8.8
   L-Serine + cdpdihdecg -> 2 H+ + CMP + psi16  (cytosol)
   Genes: Photobacterium_phosphoreum_S49_bc44__testmultiplegenomes.RAST.CDS.1737 or Photobacterium_phosphoreum_S49_bc44__testmultiplegenomes.RAST.CDS.1736

228. isohexadecanoyl phosphatidylserine decarboxylase, EC 4.1.1.65
   2 H+ + psi16 -> CO2 + pei16  (cytosol)
   Genes: Photobacterium_phosphoreum_S49_bc44__testmultiplegenomes.RAST.CDS.411 or Photobacterium_phosphoreum_S49_bc44__testmultiplegenomes.RAST.CDS.1662 or Photobacterium_phosphoreum_S49_bc44__testmultiplegenomes.RAST.CDS.125

229. CDP diacylglycerol synthetase n C14 0, EC 2.7.7.41
   CTP + 1,2-ditetradecanoyl-sn-glycerol 3-phosphate -> H+ + Diphosphate + CDP-1,2-ditetradecanoylglycerol  (cytosol)
   Genes: Photobacterium_phosphoreum_S49_bc44__testmultiplegenomes.RAST.CDS.2591 or Photobacterium_phosphoreum_S49_bc44__testmultiplegenomes.RAST.CDS.2590

230. myristoyl CoA hydrolase, EC 3.1.2.2
   H2O + Tetradecanoyl-CoA (n-C14:0CoA) -> H+ + CoA + Tetradecanoate (n-C14:0)  (cytosol)
   Genes: Photobacterium_phosphoreum_S49_bc44__testmultiplegenomes.RAST.CDS.995

231. iron III dicitrate transport via ABC system
   ATP [cytosol] + H2O [cytosol] + 2 Citrate [extracellular space] + Iron (Fe3+) [extracellular space] -> H+ [cytosol] + ADP [cytosol] + Phosphate [cytosol] + Iron (Fe3+) [cytosol] + 2 Citrate [cytosol]
   Genes: Photobacterium_phosphoreum_S49_bc44__testmultiplegenomes.RAST.CDS.3673

232. aldehyde dehydrogenase glyoxylate NAD
   H2O + NAD+ + Glyoxylate <-> 2 H+ + NADH + Oxalate  (cytosol)
   Genes: Photobacterium_phosphoreum_S49_bc44__testmultiplegenomes.RAST.CDS.3443

233. aldehyde dehydrogenase aminoacetaldehyde NAD
   H2O + NAD+ + Aminoacetaldehyde -> 2 H+ + NADH + Glycine  (cytosol)
   Genes: Photobacterium_phosphoreum_S49_bc44__testmultiplegenomes.RAST.CDS.3443

234. hydrogen ferredoxin oxidoreductase, EC 1.12.7.2, 1.12.99.-
   2 H+ + 2 Reduced ferredoxin <-> Hydrogen + 2 Oxidized ferredoxin  (cytosol)
   Genes: Photobacterium_phosphoreum_S49_bc44__testmultiplegenomes.RAST.CDS.1850 or Photobacterium_phosphoreum_S49_bc44__testmultiplegenomes.RAST.CDS.2237 or Photobacterium_phosphoreum_S49_bc44__testmultiplegenomes.RAST.CDS.1373 or Photobacterium_phosphoreum_S49_bc44__testmultiplegenomes.RAST.CDS.1374 or Photobacterium_phosphoreum_S49_bc44__testmultiplegenomes.RAST.CDS.3332

235. Ferredoxin NADP plus oxidoreductase, EC 1.18.1.2
   H+ + NADP+ + Reduced ferredoxin -> NADPH + Oxidized ferredoxin  (cytosol)
   Genes: Photobacterium_phosphoreum_S49_bc44__testmultiplegenomes.RAST.CDS.2124

236. 3 hydroxyacyl acyl carrier protein dehydratase n C12 1, EC 4.2.1.61
   (R)-3-hydroxy-cis-dodec-5-enoyl-[acyl-carrier protein] <-> H2O + Trans-3-cis-5-dodecenoyl-[acyl-carrier protein]  (cytosol)
   Genes: Photobacterium_phosphoreum_S49_bc44__testmultiplegenomes.RAST.CDS.244 or Photobacterium_phosphoreum_S49_bc44__testmultiplegenomes.RAST.CDS.2598

237. 3 hydroxyacyl acyl carrier protein dehydratase n C14 1, EC 4.2.1.61
   (R)-3-hydroxy-cis-myristol-7-eoyl-[acyl-carrier protein] <-> H2O + Trans-3-cis-7-myristoleoyl-[acyl-carrier protein]  (cytosol)
   Genes: Photobacterium_phosphoreum_S49_bc44__testmultiplegenomes.RAST.CDS.2598 or Photobacterium_phosphoreum_S49_bc44__testmultiplegenomes.RAST.CDS.244

238. 3 hydroxyacyl acyl carrier protein dehydratase n C16 1, EC 4.2.1.61
   (R)-3-hydroxy-cis-palm-9-eoyl-[acyl-carrier protein] <-> H2O + Trans-3-cis-9-palmitoleoyl-[acyl-carrier protein]  (cytosol)
   Genes: Photobacterium_phosphoreum_S49_bc44__testmultiplegenomes.RAST.CDS.244

239. 3 hydroxyacyl acyl carrier protein dehydratase n C18 1, EC 4.2.1.61
   (R)-3-hydroxy-cis-vacc-11-enoyl-[acyl-carrier protein] <-> H2O + Trans-3-cis-11-vacceoyl-[acyl-carrier protein]  (cytosol)
   Genes: Photobacterium_phosphoreum_S49_bc44__testmultiplegenomes.RAST.CDS.244

240. 3 hydroxyacyl acyl carrier protein dehydratase n C4 0, EC 4.2.1.58
   (3R)-3-Hydroxyacyl-[acyl-carrier protein] <-> H2O + But-2-enoyl-[acyl-carrier protein]  (cytosol)
   Genes: Photobacterium_phosphoreum_S49_bc44__testmultiplegenomes.RAST.CDS.244

241. N Acetyl D glucosamineanhydrousN Acetylmuramyl tripeptide amidase periplasm
   H2O + N-Acetyl-D-glucosamine(anhydrous)N-Acetylmuramyl-tripeptide <-> L-alanine-D-glutamate-meso-2,6-diaminoheptanedioate + N-Acetyl-D-glucosamine(anhydrous)N-Acetylmuramic acid  (cytosol)
   Genes: (Photobacterium_phosphoreum_S49_bc44__testmultiplegenomes.RAST.CDS.2352 or Photobacterium_phosphoreum_S49_bc44__testmultiplegenomes.RAST.CDS.2353) or Photobacterium_phosphoreum_S49_bc44__testmultiplegenomes.RAST.CDS.1656

242. anhydrous N Acetylmuramyl tripeptide amidase
   H2O + 1,6-anhydrous-N-Acetylmuramyl-tripeptide <-> L-alanine-D-glutamate-meso-2,6-diaminoheptanedioate + 1,6-anhydrous-N-Acetylmuramate  (cytosol)
   Genes: (Photobacterium_phosphoreum_S49_bc44__testmultiplegenomes.RAST.CDS.2353 or Photobacterium_phosphoreum_S49_bc44__testmultiplegenomes.RAST.CDS.2352) or Photobacterium_phosphoreum_S49_bc44__testmultiplegenomes.RAST.CDS.1656

243. anhydrous N Acetylmuramyl tetrapeptide amidase
   H2O + 1,6-anhydrous-N-Acetylmuramyl-tetrapeptide <-> 1,6-anhydrous-N-Acetylmuramate + L-alanine-D-glutamate-meso-2,6-diaminoheptanedioate-D-alanine  (cytosol)
   Genes: (Photobacterium_phosphoreum_S49_bc44__testmultiplegenomes.RAST.CDS.2352 or Photobacterium_phosphoreum_S49_bc44__testmultiplegenomes.RAST.CDS.2353) or Photobacterium_phosphoreum_S49_bc44__testmultiplegenomes.RAST.CDS.1656

244. UDP N acetylmuramate L alanyl gamma D glutamyl meso diaminopimelate D alanine ligase
   ATP + UDP-N-acetylmuramate + L-alanine-D-glutamate-meso-2,6-diaminoheptanedioate-D-alanine -> H+ + ADP + Phosphate + UDP-N-acetylmuramoyl-L-alanyl-D-gamma-glutamyl-meso-2,6-diaminopimelate-D-alanine  (cytosol)
   Genes: Photobacterium_phosphoreum_S49_bc44__testmultiplegenomes.RAST.CDS.1586

245. 1 6 anhydrous N Acetylmuramate kinase
   ATP + H2O + 1,6-anhydrous-N-Acetylmuramate -> ADP + N-acetylmuramate 6-phosphate  (cytosol)
   Genes: Photobacterium_phosphoreum_S49_bc44__testmultiplegenomes.RAST.CDS.417

246. 4 amino 2 methyl 5 phosphomethylpyrimidine synthetase
   H2O + NAD+ + 5-amino-1-(5-phospho-D-ribosyl)imidazole <-> 4 H+ + NADH + 2 Formate + 4-Amino-2-methyl-5-phosphomethylpyrimidine  (cytosol)
   Genes: Photobacterium_phosphoreum_S49_bc44__testmultiplegenomes.RAST.CDS.1840

247. P1 P5 bis5 adenosylpentaphosphate nucleotidohydrolase ATP forming, EC 3.6.1.61
   H2O + P1,P5-Bis(5'-adenosyl) pentaphosphate <-> ATP + ADP  (cytosol)
   Genes: Photobacterium_phosphoreum_S49_bc44__testmultiplegenomes.RAST.CDS.1571

248. diacylglycerol kinase n C12 0, EC 2.7.1.107
   ATP + 1,2-Diacyl-sn-glycerol (didodecanoyl, n-C12:0) -> ADP + 1,2-didodecanoyl-sn-glycerol 3-phosphate  (cytosol)
   Genes: Photobacterium_phosphoreum_S49_bc44__testmultiplegenomes.RAST.CDS.4195

249. CDP diacylglycerol synthetase n C12 0, EC 2.7.7.41
   CTP + 1,2-didodecanoyl-sn-glycerol 3-phosphate -> H+ + Diphosphate + CDP-1,2-didodecanoylglycerol  (cytosol)
   Genes: Photobacterium_phosphoreum_S49_bc44__testmultiplegenomes.RAST.CDS.2590 or Photobacterium_phosphoreum_S49_bc44__testmultiplegenomes.RAST.CDS.2591